Pathway: Terpenoid backbone biosynthesis - Clostridium thermosuccinogenes
KEGG pathway cthd00900
Organism: Clostridium thermosuccinogenes (Prokaryotes > Bacteria > Clostridia > Clostridium)
Projected from a reference pathway through KEGG orthologs, so not all of it need apply to this organism.
Class: Metabolism > Metabolism of terpenoids and polyketides

Terpenoids, also known as isoprenoids, are a large class of natural products consisting of isoprene (C5) units. There are two biosynthetic pathways, the mevalonate pathway and the non-mevalonate pathway or the MEP/DOXP pathway, for the terpenoid building blocks: isopentenyl diphosphate (IPP) and dimethylallyl diphosphate (DMAPP). The action of prenyltransferases then generates higher-order building blocks: geranyl diphosphate (GPP), farsenyl diphosphate (FPP), and geranylgeranyl diphosphate (GGPP), which are the precursors of monoterpenoids (C10), sesquiterpenoids (C15), and diterpenoids (C20), respectively. Condensation of these building blocks gives rise to the precursors of sterols (C30) and carotenoids (C40). The MEP/DOXP pathway is absent in higher animals and fungi, but in green plants the MEP/DOXP and mevalonate pathways co-exist in separate cellular compartments. The MEP/DOXP pathway, operating in the plastids, is responsible for the formation of essential oil monoterpenes and linalyl acetate, some sesquiterpenes, diterpenes, and carotenoids and phytol. The mevalonate pathway, operating in the cytosol, gives rise to triterpenes, sterols, and most sesquiterpenes.

## C5 isoprenoid biosynthesis, non-mevalonate pathway (module M00096, partly present)
(1) D-Glyceraldehyde 3-phosphate + Pyruvate <=> 1-Deoxy-D-xylulose 5-phosphate. Pyruvate + D-Glyceraldehyde 3-phosphate <=> 1-Deoxy-D-xylulose 5-phosphate + CO2 (R05636, EC 2.2.1.7). Catalysed by 1-deoxy-D-xylulose-5-phosphate synthase: dxs (CDO33_06825).
(2) 1-Deoxy-D-xylulose 5-phosphate => 2-C-Methyl-D-erythritol 4-phosphate. 2-C-Methyl-D-erythritol 4-phosphate + NADP+ <=> 1-Deoxy-D-xylulose 5-phosphate + NADPH + H+ (R05688, EC 1.1.1.267). Catalysed by 1-deoxy-D-xylulose-5-phosphate reductoisomerase: CDO33_05935.
(3) 2-C-Methyl-D-erythritol 4-phosphate => 4-(Cytidine 5'-diphospho)-2-C-methyl-D-erythritol. 2-C-Methyl-D-erythritol 4-phosphate + CTP <=> 4-(Cytidine 5'-diphospho)-2-C-methyl-D-erythritol + Diphosphate (R05633, EC 2.7.7.60). Catalysed by 2-C-methyl-D-erythritol 4-phosphate cytidylyltransferase: ispD (CDO33_03470).
(4) 4-(Cytidine 5'-diphospho)-2-C-methyl-D-erythritol => 2-Phospho-4-(cytidine 5'-diphospho)-2-C-methyl-D-erythritol. 4-(Cytidine 5'-diphospho)-2-C-methyl-D-erythritol + ATP <=> 2-Phospho-4-(cytidine 5'-diphospho)-2-C-methyl-D-erythritol + ADP (R05634, EC 2.7.1.148). Catalysed by 4-diphosphocytidyl-2-C-methyl-D-erythritol kinase: CDO33_19610.
(5) 2-Phospho-4-(cytidine 5'-diphospho)-2-C-methyl-D-erythritol => 2-C-Methyl-D-erythritol 2,4-cyclodiphosphate. 2-Phospho-4-(cytidine 5'-diphospho)-2-C-methyl-D-erythritol <=> 2-C-Methyl-D-erythritol 2,4-cyclodiphosphate + CMP (R05637, EC 4.6.1.12). Catalysed by 2-C-methyl-D-erythritol 2,4-cyclodiphosphate synthase: CDO33_03475.
(6) 2-C-Methyl-D-erythritol 2,4-cyclodiphosphate => 1-Hydroxy-2-methyl-2-butenyl 4-diphosphate. 2-C-Methyl-D-erythritol 2,4-cyclodiphosphate + 2 Reduced ferredoxin <=> 1-Hydroxy-2-methyl-2-butenyl 4-diphosphate + H2O + 2 Oxidized ferredoxin (R08689, EC 1.17.7.1). Catalysed by (E)-4-hydroxy-3-methylbut-2-enyl-diphosphate synthase: CDO33_05945. Alternatively: 1-Hydroxy-2-methyl-2-butenyl 4-diphosphate + H2O + Oxidized flavodoxin <=> 2-C-Methyl-D-erythritol 2,4-cyclodiphosphate + Reduced flavodoxin (R10859, EC 1.17.7.3). Catalysed by (E)-4-hydroxy-3-methylbut-2-enyl-diphosphate synthase: CDO33_05945.
(7) 1-Hydroxy-2-methyl-2-butenyl 4-diphosphate => Isopentenyl diphosphate. Reaction R05884. No gene is listed for this step.
(8) Isopentenyl diphosphate <=> Dimethylallyl diphosphate. Reaction R01123. No gene is listed for this step.

## C10-C20 isoprenoid biosynthesis, bacteria (module M00364, partly present)
(1) Dimethylallyl diphosphate + Isopentenyl diphosphate => Geranyl diphosphate. Dimethylallyl diphosphate + Isopentenyl diphosphate <=> Diphosphate + Geranyl diphosphate (R01658, EC 2.5.1.1). Catalysed by geranylgeranyl diphosphate synthase, type II: CDO33_06810.
(2) Geranyl diphosphate + Isopentenyl diphosphate => trans,trans-Farnesyl diphosphate. Geranyl diphosphate + Isopentenyl diphosphate <=> Diphosphate + trans,trans-Farnesyl diphosphate (R02003, EC 2.5.1.10). Catalysed by geranylgeranyl diphosphate synthase, type II: CDO33_06810.
(3) trans,trans-Farnesyl diphosphate + Isopentenyl diphosphate => Geranylgeranyl diphosphate. trans,trans-Farnesyl diphosphate + Isopentenyl diphosphate <=> Diphosphate + Geranylgeranyl diphosphate (R02061, EC 2.5.1.29). Catalysed by geranylgeranyl diphosphate synthase, type II: CDO33_06810.

## Further reactions
  trans,trans-Farnesyl diphosphate => di-trans,poly-cis-Undecaprenyl diphosphate. trans,trans-Farnesyl diphosphate + 8 Isopentenyl diphosphate <=> di-trans,poly-cis-Undecaprenyl diphosphate + 8 Diphosphate (R06447, EC 2.5.1.31). Catalysed by undecaprenyl diphosphate synthase: CDO33_05925.

## Compounds on the reference map, across all species
Pyruvate; Acetyl-CoA; D-Glyceraldehyde 3-phosphate; Isopentenyl diphosphate; Dimethylallyl diphosphate; Acetoacetyl-CoA; Geranyl diphosphate; Geranylgeranyl diphosphate; (S)-3-Hydroxy-3-methylglutaryl-CoA; (R)-Mevalonate; trans,trans-Farnesyl diphosphate; (R)-5-Phosphomevalonate; (2E,6E)-Farnesol; (R)-5-Diphosphomevalonate; all-trans-Hexaprenyl diphosphate; cis-1,4-Polyisoprene; 2-trans,6-trans-Farnesal; all-trans-Nonaprenyl diphosphate; all-trans-Octaprenyl diphosphate; all-trans-Heptaprenyl diphosphate; Protein C-terminal S-farnesyl-L-cysteine; di-trans,poly-cis-Undecaprenyl diphosphate; Protein C-terminal S-farnesyl-L-cysteine methyl ester; Phytyl diphosphate; ditrans,polycis-Polyprenyl diphosphate; Polyprenol; 2-C-Methyl-D-erythritol 4-phosphate; 4-(Cytidine 5'-diphospho)-2-C-methyl-D-erythritol; 2-Phospho-4-(cytidine 5'-diphospho)-2-C-methyl-D-erythritol; 1-Deoxy-D-xylulose 5-phosphate; 2-C-Methyl-D-erythritol 2,4-cyclodiphosphate; 1-Hydroxy-2-methyl-2-butenyl 4-diphosphate; Isoprene; 2-cis,6-trans-Farnesyl diphosphate; all-trans-Decaprenyl diphosphate; trans,octacis-Decaprenyl diphosphate; Farnesylcysteine; 2-cis,6-cis-Farnesyl diphosphate; tritrans,heptacis-Undecaprenyl diphosphate; trans,polycis-Polyprenyl diphosphate; S-Farnesyl protein; trans,trans-Farnesyl phosphate; Isopentenyl phosphate; (R)-Mevalonate 3-phosphate; (R)-Mevalonate 3,5-bisphosphate; trans-Anhydromevalonate 5-phosphate

## Related pathways
  Glycolysis / Gluconeogenesis; Cysteine and methionine metabolism
